# Peptidoglycan biosynthesis - Microbacterium maritypicum
KEGG pathway mliq00550
Organism: Microbacterium maritypicum (Prokaryotes > Bacteria > Actinomycetota > Microbacterium)
Genes are placed on KEGG's reference pathway by orthology. The organism may not use every step.
Class: Metabolism > Glycan biosynthesis and metabolism

Peptidoglycan is a macromolecule made of long aminosugar strands cross-linked by short peptides. It forms the cell wall in bacteria surrounding the cytoplasmic membrane. The glycan strands are typically comprised of repeating N-acetylglucosamine (GlcNAc) and N-acetylmuramic acid (MurNAc) disaccharides. Each MurNAc is linked to a peptide of three to five amino acid residues. Disaccharide subunits are first assembled on the cytoplasmic side of the bacterial membrane on a polyisoprenoid anchor (lipid I and II). Polymerization of disaccharide subunits by transglycosylases and cross-linking of glycan strands by transpeptidases occur on the other side of the membrane. Bacterial cell wall biosynthesis inhibitors form a major class of antibiotics.

Reactions
  UDP-N-acetyl-alpha-D-glucosamine => UDP-N-acetyl-3-(1-carboxyvinyl)-D-glucosamine. Phosphoenolpyruvate + UDP-N-acetyl-alpha-D-glucosamine <=> UDP-N-acetyl-3-(1-carboxyvinyl)-D-glucosamine + Orthophosphate (R00660, EC 2.5.1.7). Catalysed by UDP-N-acetylglucosamine 1-carboxyvinyltransferase: murA (NMQ05_09850).
  UDP-N-acetyl-3-(1-carboxyvinyl)-D-glucosamine => UDP-N-acetylmuramate. UDP-N-acetylmuramate + NAD+ <=> UDP-N-acetyl-3-(1-carboxyvinyl)-D-glucosamine + NADH + H+ (R03191, EC 1.3.1.98). Catalysed by UDP-N-acetylmuramate dehydrogenase: NMQ05_14410.
  UDP-N-acetylmuramate => UDP-N-acetylmuramoyl-L-alanine. ATP + UDP-N-acetylmuramate + L-Alanine <=> ADP + Orthophosphate + UDP-N-acetylmuramoyl-L-alanine (R03193, EC 6.3.2.8). Catalysed by UDP-N-acetylmuramate--alanine ligase: murC (NMQ05_07180).
  UDP-N-acetylmuramoyl-L-alanine => UDP-N-acetylmuramoyl-L-alanyl-D-glutamate. ATP + UDP-N-acetylmuramoyl-L-alanine + D-Glutamate <=> ADP + Orthophosphate + UDP-N-acetylmuramoyl-L-alanyl-D-glutamate (R02783, EC 6.3.2.9). Catalysed by UDP-N-acetylmuramoylalanine--D-glutamate ligase: murD (NMQ05_07165).
  UDP-N-acetylmuramoyl-L-alanyl-gamma-D-glutamyl-L-lysine + D-Alanyl-D-alanine => UDPMurNAc(oyl-L-Ala-D-gamma-Glu-L-Lys-D-Ala-D-Ala). ATP + UDP-N-acetylmuramoyl-L-alanyl-gamma-D-glutamyl-L-lysine + D-Alanyl-D-alanine <=> ADP + Orthophosphate + UDPMurNAc(oyl-L-Ala-D-gamma-Glu-L-Lys-D-Ala-D-Ala) (R04573, EC 6.3.2.10). Catalysed by UDP-N-acetylmuramoyl-tripeptide--D-alanyl-D-alanine ligase: NMQ05_07155.
  UDPMurNAc(oyl-L-Ala-D-gamma-Glu-L-Lys-D-Ala-D-Ala) + di-trans,poly-cis-Undecaprenyl phosphate => MurAc(oyl-L-Ala-D-gamma-Glu-L-Lys-D-Ala-D-Ala)-diphospho-undecaprenol. UDPMurNAc(oyl-L-Ala-D-gamma-Glu-L-Lys-D-Ala-D-Ala) + di-trans,poly-cis-Undecaprenyl phosphate <=> UMP + MurAc(oyl-L-Ala-D-gamma-Glu-L-Lys-D-Ala-D-Ala)-diphospho-undecaprenol (R05629, EC 2.7.8.13). Catalysed by phospho-N-acetylmuramoyl-pentapeptide-transferase: mraY (NMQ05_07160).
  MurAc(oyl-L-Ala-D-gamma-Glu-L-Lys-D-Ala-D-Ala)-diphospho-undecaprenol => Undecaprenyl-diphospho-N-acetylmuramoyl-(N-acetylglucosamine)-L-alanyl-gamma-D-glutamyl-L-lysyl-D-alanyl-D-alanine. MurAc(oyl-L-Ala-D-gamma-Glu-L-Lys-D-Ala-D-Ala)-diphospho-undecaprenol + UDP-N-acetyl-alpha-D-glucosamine <=> Undecaprenyl-diphospho-N-acetylmuramoyl-(N-acetylglucosamine)-L-alanyl-gamma-D-glutamyl-L-lysyl-D-alanyl-D-alanine + UDP (R05662, EC 2.4.1.227). Catalysed by UDP-N-acetylglucosamine--N-acetylmuramyl-(pentapeptide) pyrophosphoryl-undecaprenol N-acetylglucosamine transferase: NMQ05_07175.
  UDP-N-acetylmuramoyl-L-alanyl-D-glutamate => UDP-N-acetylmuramoyl-L-alanyl-gamma-D-glutamyl-meso-2,6-diaminopimelate. ATP + UDP-N-acetylmuramoyl-L-alanyl-D-glutamate + meso-2,6-Diaminoheptanedioate <=> ADP + Orthophosphate + UDP-N-acetylmuramoyl-L-alanyl-gamma-D-glutamyl-meso-2,6-diaminopimelate (R02788, EC 6.3.2.13). Catalysed by UDP-N-acetylmuramoyl-L-alanyl-D-glutamate--2,6-diaminopimelate ligase: NMQ05_10660.
  UDP-N-acetylmuramoyl-L-alanyl-gamma-D-glutamyl-meso-2,6-diaminopimelate + D-Alanyl-D-alanine => UDP-N-acetylmuramoyl-L-alanyl-D-glutamyl-6-carboxy-L-lysyl-D-alanyl-D-alanine. ATP + UDP-N-acetylmuramoyl-L-alanyl-gamma-D-glutamyl-meso-2,6-diaminopimelate + D-Alanyl-D-alanine <=> ADP + Orthophosphate + UDP-N-acetylmuramoyl-L-alanyl-D-glutamyl-6-carboxy-L-lysyl-D-alanyl-D-alanine (R04617, EC 6.3.2.10). Catalysed by UDP-N-acetylmuramoyl-tripeptide--D-alanyl-D-alanine ligase: NMQ05_07155.
  UDP-N-acetylmuramoyl-L-alanyl-D-glutamyl-6-carboxy-L-lysyl-D-alanyl-D-alanine + di-trans,poly-cis-Undecaprenyl phosphate => Undecaprenyl-diphospho-N-acetylmuramoyl-L-alanyl-D-glutamyl-meso-2,6-diaminopimeloyl-D-alanyl-D-alanine. UDP-N-acetylmuramoyl-L-alanyl-D-glutamyl-6-carboxy-L-lysyl-D-alanyl-D-alanine + di-trans,poly-cis-Undecaprenyl phosphate <=> UMP + Undecaprenyl-diphospho-N-acetylmuramoyl-L-alanyl-D-glutamyl-meso-2,6-diaminopimeloyl-D-alanyl-D-alanine (R05630, EC 2.7.8.13). Catalysed by phospho-N-acetylmuramoyl-pentapeptide-transferase: mraY.
  Undecaprenyl-diphospho-N-acetylmuramoyl-L-alanyl-D-glutamyl-meso-2,6-diaminopimeloyl-D-alanyl-D-alanine => Undecaprenyl-diphospho-N-acetylmuramoyl-(N-acetylglucosamine)-L-alanyl-D-glutamyl-meso-2,6-diaminopimeloyl-D-alanyl-D-alanine. Undecaprenyl-diphospho-N-acetylmuramoyl-L-alanyl-D-glutamyl-meso-2,6-diaminopimeloyl-D-alanyl-D-alanine + UDP-N-acetyl-alpha-D-glucosamine <=> Undecaprenyl-diphospho-N-acetylmuramoyl-(N-acetylglucosamine)-L-alanyl-D-glutamyl-meso-2,6-diaminopimeloyl-D-alanyl-D-alanine + UDP (R05032, EC 2.4.1.227). Catalysed by UDP-N-acetylglucosamine--N-acetylmuramyl-(pentapeptide) pyrophosphoryl-undecaprenol N-acetylglucosamine transferase: NMQ05_07175.
  UDP-N-acetyl-3-(1-carboxyvinyl)-D-glucosamine => UDP-N-acetylmuramate. UDP-N-acetylmuramate + NADP+ <=> UDP-N-acetyl-3-(1-carboxyvinyl)-D-glucosamine + NADPH + H+ (R03192, EC 1.3.1.98). Catalysed by UDP-N-acetylmuramate dehydrogenase: NMQ05_14410.
  D-Alanine <=> D-Alanyl-D-alanine. ATP + 2 D-Alanine <=> ADP + Orthophosphate + D-Alanyl-D-alanine (R01150, EC 6.3.2.4). Catalysed by D-alanine-D-alanine ligase: NMQ05_01445, NMQ05_09835.
  trans,trans-Farnesyl diphosphate => di-trans,poly-cis-Undecaprenyl diphosphate. trans,trans-Farnesyl diphosphate + 8 Isopentenyl diphosphate <=> di-trans,poly-cis-Undecaprenyl diphosphate + 8 Diphosphate (R06447, EC 2.5.1.31). Catalysed by undecaprenyl diphosphate synthase: NMQ05_07940.
  di-trans,poly-cis-Undecaprenyl diphosphate => di-trans,poly-cis-Undecaprenyl phosphate. di-trans,poly-cis-Undecaprenyl diphosphate + H2O <=> di-trans,poly-cis-Undecaprenyl phosphate + Orthophosphate (R05627, EC 3.6.1.27). Catalysed by undecaprenyl-diphosphatase: NMQ05_09195.

Other genes on the map
  NMQ05_00155: FtsW/RodA/SpoVE family cell cycle protein [K03588; EC 2.4.99.28]
  ftsW (NMQ05_07170): putative lipid II flippase FtsW [K03588; EC 2.4.99.28]
  NMQ05_07150: penicillin-binding protein 2 [K03587; EC 3.4.16.4]
  NMQ05_00150: penicillin-binding transpeptidase domain-containing protein [K05364]
  NMQ05_01730: D-alanyl-D-alanine carboxypeptidase [K07258; EC 3.4.16.4]
  NMQ05_16245: D-alanyl-D-alanine carboxypeptidase [K07258; EC 3.4.16.4]
  NMQ05_16510: beta-lactamase family protein [K21469; EC 3.4.16.4]
  NMQ05_01435: M15 family metallopeptidase [K07260; EC 3.4.17.14]
  NMQ05_02280: M15 family metallopeptidase [K07260; EC 3.4.17.14]
